C4 photosynthetic carbon assimilation cycle, PEPCK type

Organism: Brachypodium distachyon
Source: BrachypodiumCyc table of 20230103 (computationally predicted pathway/genome database)

Identifier: PWY-7117
Synonyms: C4 photosynthesis, PEPCK type
Pathway class: Photosynthesis
Expected taxonomic range: Magnoliopsida; Poaceae
Expected taxonomic range: Poaceae
References: PMID 17337522, 8215437, 20188622

Summary (from the reference record of this pathway):
RUBISCO (ribulose bisphosphate carboxylase/oxygenase) has both carboxylase (photosynthetic CO2 fixation) and oxygenase (photorespiration) activities. The carboxylase activity requires high CO2/O2 ratio to fix CO2, whereas the oxygenase activity acts at a decreased CO2/O2 ratio. At the time when RUBISCO first evolved, atmospheric CO2 concentration was very high and favored its carboxylase activity. However, later in evolution, atmospheric O2 began to rise and RUBISCO's oxygenase activity increased while carboxylase activity decreased. At current CO2 levels, photorespiration can reduce photosynthesis by more than 40%. C4 plants have evolved to respond to lowered CO2 level. The C4 photosynthetic carbon assimilation cycle depends on a specific Kranz anatomy to transport CO2 from the mesophyll cells to bundle sheath cells via C4 acids. Once inside the bundle sheath cells, CO2 is released from the C4 acids and thus generates a much higher concentration of CO2 to achieve a suppression of photorespiration and maximization of photosynthesis. There are at least three variations of the C4 photosynthetic carbon assimilation cycle in plants, namely the NADP-ME, NAD-ME, or PEPCK type. The major difference between the NADP- and NAD-ME types is the cosubstrate (NADP v.s. NAD) used by the malic enzyme that releases CO2 from malate. The PEPCK type employs a phosphoenolpyruvate carboxykinase to release CO2 from the C4 acid oxaloacetate (OAA). Depicted here is the PEPCK (phosphoenolpyruvate carboxykinase) variant. Note that the pathway spans two cell types, mesophyll and bundle sheath. The initial CO2 fixation occurs in the mesophyll cells in the form of OAA which is subsequently converted to aspartate. Aspartate enters the bundle sheath cells and is converted to back to OAA. Inside the bundle sheathe cells CO2 is released from OAA by PEPCK. Pyruvate reenters the mesophyll cells and replenishes phosphoenolpyruvate. While not all OAAs initially formed in the mesophyll cells following carbon fixation are converted to aspartate. Some are converted to malate. Malate enters the bundle sheath cells and releases CO2 by a malic enzyme, similar to the NAD-ME C4 pathway. The major reason for a NAD-ME portion of C4 pathway in the PEPCK type is to provide NADH in the bundle sheath cells [PMID 20188622]. NADH can be used for the production of ATP that is required to drive the PEPCK reaction.

Steps:
1. pyruvate + L-glutamate <=> L-alanine + 2-oxoglutarate (EC 2.6.1.2; ALANINE-AMINOTRANSFERASE-RXN)
   enzyme: glutamate—pyruvate aminotransferase, encoded by Bradi1g20995, Bradi1g59220, Bradi3g23160, Bradi4g31003, Bradi5g20427
   follows step 3
2. L-alanine => L-alanine [out] (TRANS-RXN-399)
   no enzyme is linked to this step in the database
3. 2-oxoglutarate + L-alanine <=> L-glutamate + pyruvate (EC 2.6.1.2; RXN-13698)
   no enzyme is linked to this step in the database
   follows step 1
4. pyruvate + phosphate + ATP <=> H+ + phosphoenolpyruvate + AMP + diphosphate (EC 2.7.9.1; PYRUVATEORTHOPHOSPHATE-DIKINASE-RXN)
   enzyme: pyruvate phosphate dikinase, encoded by Bradi2g25745
5. phosphoenolpyruvate => phosphoenolpyruvate [out] (TRANS-RXN-400)
   no enzyme is linked to this step in the database
6. phosphoenolpyruvate + hydrogen carbonate => phosphate + oxaloacetate (EC 4.1.1.31; PEPCARBOX-RXN)
   enzyme: phosphoenolpyruvate carboxylase, encoded by Bradi1g39167, Bradi2g00910, Bradi2g06620, Bradi2g50380, Bradi3g09210, Bradi4g27910
   follows step 4
7. oxaloacetate + L-glutamate <=> L-aspartate + 2-oxoglutarate (EC 2.6.1.1; ASPAMINOTRANS-RXN)
   enzyme: aspartate transaminase, encoded by Bradi1g38280, Bradi1g49966, Bradi2g24300, Bradi2g50500, Bradi2g56330, Bradi3g09050, Bradi3g54200
   follows step 9
8. L-aspartate => L-aspartate [out] (TRANS-RXN-373)
   no enzyme is linked to this step in the database
9. L-aspartate + 2-oxoglutarate <=> L-glutamate + oxaloacetate (EC 2.6.1.1; RXN-13697)
   no enzyme is linked to this step in the database
   follows step 7
10. H+ + NADPH + oxaloacetate <=> (S)-malate + NADP+ (EC 1.1.1.82; MALATE-DEHYDROGENASE-NADP+-RXN)
   enzyme: malate dehydrogenase (NADP), encoded by Bradi3g12460
   enzyme: malate dehydrogenase (NADP(+)), encoded by Bradi2g05620, Bradi2g33450, Bradi2g48570, Bradi2g49532, Bradi2g49542
   follows step 6
11. (S)-malate => (S)-malate [out] (TRANS-RXN-374)
   no enzyme is linked to this step in the database
12. (S)-malate + NADP+ => pyruvate + CO2 + NADPH (EC 1.1.1.40; MALIC-NADP-RXN)
   enzyme: malate dehydrogenase, encoded by Bradi2g05620, Bradi2g33450, Bradi2g48570, Bradi2g49532, Bradi2g49542, Bradi3g12460
   follows step 10
13. oxaloacetate + ATP <=> CO2 + phosphoenolpyruvate + ADP (EC 4.1.1.49; PEPCARBOXYKIN-RXN)
   enzyme: phosphoenolpyruvate carboxykinase (ATP), encoded by Bradi1g67730, Bradi3g54760, Bradi5g20020
   follows step 9, 6
14. CO2 + H2O <=> hydrogen carbonate + H+ (EC 4.2.1.1; RXN0-5224)
   no enzyme is linked to this step in the database
   follows step 12

Genes (28): Bradi1g20995, Bradi1g59220, Bradi3g23160, Bradi4g31003, Bradi5g20427, Bradi2g25745, Bradi1g39167, Bradi2g00910, Bradi2g06620, Bradi2g50380, Bradi3g09210, Bradi4g27910, Bradi1g38280, Bradi1g49966, Bradi2g24300, Bradi2g50500, Bradi2g56330, Bradi3g09050, Bradi3g54200, Bradi3g12460, Bradi2g05620, Bradi2g33450, Bradi2g48570, Bradi2g49532, Bradi2g49542, Bradi1g67730, Bradi3g54760, Bradi5g20020
